Organism: Arabidopsis thaliana
Source: MapMan bin assignment (MapMan store resource 532)

Genes assigned to this bin (1):
- AT4G32430 (Pentatricopeptide repeat (PPR) superfamily protein)

MapMan bin: RNA processing > organelle machinery > RNA modification > C-to-U RNA editing > PPR-type RNA editing factor activities > RNA editing factor (GRS1/EMP9)
Identifier: 16.6.2.2.4.37
Parent bin: RNA processing > organelle machinery > RNA modification > C-to-U RNA editing > PPR-type RNA editing factor activities
